AGORA2 Terrisporobacter mayombei ERR2221147: Fatty acid oxidation
Organism: Terrisporobacter mayombei ERR2221147
8 reactions and 4 genes.

1. acetyl-CoA C-acyltransferase (butanoyl-CoA) (r), EC 2.3.1.16
   Acetyl-CoA + Butanoyl-CoA <-> 3-Oxohexanoyl-CoA + CoA  (cytosol)
   Genes: ERR2221147.contigs.RAST.CDS.1729 or ERR2221147.contigs.RAST.CDS.1729

2. acetyl-CoA C-acyltransferase (hexanoyl-CoA) (r), EC 2.3.1.16
   Acetyl-CoA + Hexanoyl-CoA (n-C6:0CoA) <-> 3-Oxooctanoyl-CoA + CoA  (cytosol)
   Genes: ERR2221147.contigs.RAST.CDS.1729

3. acetyl-CoA C-acyltransferase (octanoyl-CoA) (r), EC 2.3.1.16
   Acetyl-CoA + Octanoyl-CoA (n-C8:0CoA) <-> 3-Oxodecanoyl-CoA + CoA  (cytosol)
   Genes: ERR2221147.contigs.RAST.CDS.1729

4. acetyl-CoA C-acyltransferase (decanoyl-CoA) (r), EC 2.3.1.16
   Acetyl-CoA + Decanoyl-CoA (n-C10:0CoA) <-> 3-Oxododecanoyl-CoA + CoA  (cytosol)
   Genes: ERR2221147.contigs.RAST.CDS.1729

5. acetyl-CoA C-acyltransferase (dodecanoyl-CoA) (r), EC 2.3.1.16
   Acetyl-CoA + Dodecanoyl-CoA (n-C12:0CoA) <-> 3-Oxotetradecanoyl-CoA + CoA  (cytosol)
   Genes: ERR2221147.contigs.RAST.CDS.1729

6. acetyl-CoA C-acyltransferase (tetradecanoyl-CoA) (r), EC 2.3.1.16
   Acetyl-CoA + Tetradecanoyl-CoA (n-C14:0CoA) <-> 3-oxopalmitoyl-CoA(4-) + CoA  (cytosol)
   Genes: ERR2221147.contigs.RAST.CDS.1729

7. Acetyl Coenzyme A Acp Transacylase, EC 2.3.1.38
   acyl carrier protein + Acetyl-CoA <-> Acetyl-ACP + CoA  (cytosol)
   Genes: ERR2221147.contigs.RAST.CDS.1887 and ERR2221147.contigs.RAST.CDS.1882

8. Malonyl Coenzyme A-Acp Transacylase, EC 2.3.1.85
   acyl carrier protein + Malonyl-CoA <-> CoA + Malonyl-[acyl-carrier protein]  (cytosol)
   Genes: ERR2221147.contigs.RAST.CDS.1885